Mannose type O-glycan biosynthesis - Melitaea cinxia (Glanville fritillary)
KEGG pathway mcix00515
Organism: Melitaea cinxia (Glanville fritillary) (Eukaryotes > Animals > Insects > Lepidoptera)
Derived from the reference map by orthology, which does not show that the pathway is active here.
Class: Metabolism > Glycan biosynthesis and metabolism

Reactions:
* Dolichyl phosphate D-mannose + [Protein]-L-serine => (Man)1 (Ser/Thr)1. Dolichyl phosphate D-mannose + [Protein]-L-serine <=> Dolichyl phosphate + G13027 (R07620, EC 2.4.1.109). Catalysed by dolichyl-phosphate-mannose-protein mannosyltransferase: twisted (123662292), rt (123668016).
* (GalNAc)1 (GlcNAc)1 (Man)1 (Rib-ol)1 (P)2 (Ser/Thr)1 => (GalNAc)1 (GlcNAc)1 (Man)1 (Rib-ol)2 (P)3 (Ser/Thr)1. G13093 + CDP-ribitol <=> G13094 + CMP (R12295, EC 2.7.8.-). Catalysed by fukutin-related protein: 123661388.
* (GalNAc)1 (GlcNAc)1 (Man)1 (Rib-ol)2 (Xyl)1 (P)3 (Ser/Thr)1 => (GalNAc)1 (GlcA)1 (GlcNAc)1 (Man)1 (Rib-ol)2 (Xyl)1 (P)3 (Ser/Thr)1. G13095 + UDP-D-glucuronate <=> G13096 + UDP (R12296, EC 2.4.1.-). Catalysed by beta-1,4-glucuronyltransferase 1: 123670355.
* (GalNAc)1 (GlcA)1 (GlcNAc)1 (Man)1 (Rib-ol)2 (Xyl)1 (P)3 (Ser/Thr)1 => (GalNAc)1 (GlcA)1 (GlcNAc)1 (Man)1 (Rib-ol)2 (Xyl)2 (P)3 (Ser/Thr)1. G13096 + UDP-D-xylose <=> G13097 + UDP (R12297, EC 2.4.2.-). Catalysed by glycosyltransferase-like protein LARGE: 123663101.
* (GalNAc)1 (GlcA)1 (GlcNAc)1 (Man)1 (Rib-ol)2 (Xyl)2 (P)3 (Ser/Thr)1 => (GalNAc)1 (GlcA)2 (GlcNAc)1 (Man)1 (Rib-ol)2 (Xyl)2 (P)3 (Ser/Thr)1. G13097 + UDP-D-glucuronate <=> G13098 + UDP (R12298, EC 2.4.1.-). Catalysed by glycosyltransferase-like protein LARGE: 123663101.
